Glycogen biosynthesis in Micromonospora violae

Class: Glycan biosynthesis. Proteins placed by automatic annotation (unreviewed entries).

Member: glucose-1-phosphate adenylyltransferase (EC 2.7.7.27). Genes: glgC (EV382_0633, A0A4Q7UA59)
  alpha-D-glucose 1-phosphate + ATP + H(+) = ADP-alpha-D-glucose + diphosphate [RHEA:12120]
Other members. Genes: glgB (EV382_0624, A0A4Q7U944)
